Pathway: Ribosome - Mycobacterium tuberculosis H37Rv
KEGG pathway mtu03010
Organism: Mycobacterium tuberculosis H37Rv (Prokaryotes > Bacteria > Actinomycetota > Mycobacterium)
Genes are placed on KEGG's reference pathway by orthology. The organism may not use every step.
Class: Genetic Information Processing > Translation

[Genes]
rpsA (Rv1630): 30S ribosomal protein S1 [K02945]
rpsB (Rv2890c): 30S ribosomal protein S2 [K02967]
rpsC (Rv0707): 30S ribosomal protein S3 [K02982]
rpsD (Rv3458c): 30S ribosomal protein S4 [K02986]
rpsE (Rv0721): 30S ribosomal protein S5 [K02988]
rpsF (Rv0053): 30S ribosomal protein S6 [K02990]
rpsG (Rv0683): 30S ribosomal protein S7 [K02992]
rpsH (Rv0718): 30S ribosomal protein S8 [K02994]
rpsI (Rv3442c): 30S ribosomal protein S9 [K02996]
rpsJ (Rv0700): 30S ribosomal protein S10 [K02946]
rpsK (Rv3459c): 30S ribosomal protein S11 [K02948]
rpsL (Rv0682): 30S ribosomal protein S12 [K02950]
rpsM (Rv3460c): 30S ribosomal protein S13 [K02952]
rpsN1 (Rv0717): 30S ribosomal protein S14 [K02954]
rpsN2 (Rv2056c): 30S ribosomal protein S14 [K02954]
rpsO (Rv2785c): 30S ribosomal protein S15 [K02956]
rpsP (Rv2909c): 30S ribosomal protein S16 [K02959]
rpsQ (Rv0710): 30S ribosomal protein S17 [K02961]
rpsR2 (Rv2055c): 30S ribosomal protein S18 [K02963]
rpsR1 (Rv0055): 30S ribosomal protein S18 [K02963]
rpsS (Rv0705): 30S ribosomal protein S19 [K02965]
rpsT (Rv2412): 30S ribosomal protein S20 [K02968]
rplA (Rv0641): 50S ribosomal protein L1 [K02863]
rplB (Rv0704): 50S ribosomal protein L2 [K02886]
rplC (Rv0701): 50S ribosomal protein L3 [K02906]
rplD (Rv0702): 50S ribosomal protein L4 [K02926]
rplE (Rv0716): 50S ribosomal protein L5 [K02931]
rplF (Rv0719): 50S ribosomal protein L6 [K02933]
rplL (Rv0652): 50S ribosomal protein L7/L12 [K02935]
rplI (Rv0056): 50S ribosomal protein L9 [K02939]
rplJ (Rv0651): 50S ribosomal protein L10 [K02864]
rplK (Rv0640): 50S ribosomal protein L11 [K02867]
rplM (Rv3443c): 50S ribosomal protein L13 [K02871]
rplN (Rv0714): 50S ribosomal protein L14 [K02874]
rplO (Rv0723): 50S ribosomal protein L15 [K02876]
rplP (Rv0708): 50S ribosomal protein L16 [K02878]
rplQ (Rv3456c): 50S ribosomal protein L17 [K02879]
rplR (Rv0720): 50S ribosomal protein L18 [K02881]
rplS (Rv2904c): 50S ribosomal protein L19 [K02884]
rplT (Rv1643): 50S ribosomal protein L20 [K02887]
rplU (Rv2442c): 50S ribosomal protein L21 [K02888]
rplV (Rv0706): 50S ribosomal protein L22 [K02890]
rplW (Rv0703): 50S ribosomal protein L23 [K02892]
rplX (Rv0715): 50S ribosomal protein L24 [K02895]
rplY (Rv1015c): 50S ribosomal protein L25/general stress protein Ctc [K02897]
rpmA (Rv2441c): 50S ribosomal protein L27 [K02899]
rpmB2 (Rv2058c): 50S ribosomal protein L28 [K02902]
rpmB1 (Rv0105c): 50S ribosomal protein L28 [K02902]
Rv2975a: 50S ribosomal protein L28 [K02902]
rpmC (Rv0709): 50S ribosomal protein L29 [K02904]
rpmD (Rv0722): 50S ribosomal protein L30 [K02907]
rpmE (Rv1298): 50S ribosomal protein L31 [K02909]
rpmF (Rv0979A): 50S ribosomal protein L32 [K02911]
rpmG1 (Rv2057c): 50S ribosomal protein L33 [K02913]
rpmG2 (Rv0634B): 50S ribosomal protein L33 [K02913]
rpmH (Rv3924c): 50S ribosomal protein L34 [K02914]
rpmI (Rv1642): 50S ribosomal protein L35 [K02916]
rpmJ (Rv3461c): 50S ribosomal protein L36 [K02919]
rrs (Rvnr01): 16S ribosomal RNA [K01977]
rrl (Rvnr02): 23S ribosomal RNA [K01980]
rrf (Rvnr03): 5S ribosomal RNA [K01985]
